A KEGG organism pathway
Organism: Mycoplasma feriruminatoris (Prokaryotes > Bacteria > Mycoplasmatota > Mycoplasma)
Projected from a reference pathway through KEGG orthologs, so not all of it need apply to this organism.

[Genes]
* ligA (D500_00198): DNA ligase, NAD-dependent [K01972; EC 6.5.1.2]
* dnaB (D500_00847): replicative DNA helicase [K02314; EC 5.6.2.3]
* dnaG (D500_00503): DNA primase [K02316; EC 2.7.7.101]
* polA (D500_00276): DNA polymerase I family protein [K02335; EC 2.7.7.7]
* dnaE (D500_00275): DNA polymerase III, alpha subunit [K02337; EC 2.7.7.7]
* dnaN (D500_00002): DNA polymerase III, beta subunit [K02338; EC 2.7.7.7]
* holA (D500_00894): DNA polymerase III, delta subunit [K02340; EC 2.7.7.7]
* D500_00043: DNA polymerase III, delta subunit [K02341; EC 2.7.7.7]
* dnaX (D500_00046): DNA polymerase III, subunit gamma and tau [K02343; EC 2.7.7.7]
* ssb (D500_00025): single-strand DNA-binding protein [K03111]
* D500_00540: ribonuclease HII family protein [K03470; EC 3.1.26.4]
* polC (D500_00600): DNA polymerase III, alpha subunit, Gram-positivetype [K03763; EC 2.7.7.7]

The pathway described above: DNA replication - Mycoplasma feriruminatoris
KEGG pathway mfer03030
Class: Genetic Information Processing > Replication and repair
